AGORA2 Anaerosporobacter mobilis DSM 15930: Vitamin B6 metabolism
Organism: Anaerosporobacter mobilis DSM 15930
10 reactions and 5 genes.

1. Erythrose 4-phosphate dehydrogenase (E4PD), EC 1.2.1.72
   D-Erythrose 4-phosphate + H2O + NAD+ <=> 4-Phospho-D-erythronate + 2 H+ + NADH  (cytosol)
   Genes: BUB90_RS17485
   MetaNetX MNXR1822

2. Pyridoxine biosynthesis glutamine amidotransferase (PLPS), EC 2.4.2.-
   Glyceraldehyde 3-phosphate + L-glutamine + D-ribulose 5-phosphate(2-) => L-glutamate + 3 H2O + H+ + phosphate + Pyridoxal 5-phosphate  (cytosol)
   MetaNetX MNXR79873

3. O-Phospho-4-hydroxy-L-threonine:2-oxoglutarate aminotransferase (OHPBAT), EC 2.6.1.52
   L-glutamate + 2-Oxo-3-hydroxy-4-phosphobutanoate <=> 2-Oxoglutarate + O-Phospho-4-hydroxy-L-threonine  (cytosol)
   Genes: BUB90_RS21665
   MetaNetX MNXR32039

4. 4-Hydroxy-L-threonine synthase (4HTHRS), EC 4.2.3.1
   H2O + O-Phospho-4-hydroxy-L-threonine => 4-Hydroxy-L-threonine + phosphate  (cytosol)
   Genes: BUB90_RS15655
   MetaNetX MNXR239

5. Pyridoxamine Kinase (PYDAMK), EC 2.7.1.35
   ATP + Pyridoxamine => ADP + H+ + Pyridoxamine 5-phosphate  (cytosol)
   Genes: BUB90_RS18110
   Rhea 25107; KEGG R02493; MetaNetX MNXR103357

6. Pyridoxamine 5-Phosphate Oxidase (PYAM5POr), EC 1.4.3.5
   H2O + O2 + Pyridoxamine 5-phosphate => Hydrogen peroxide + Ammonium + Pyridoxal 5-phosphate  (cytosol)
   Genes: BUB90_RS17905
   MetaNetX MNXR84084

7. Pyridoxal Kinase (PYDXK), EC 2.7.1.35
   ATP + Pyridoxal => ADP + H+ + Pyridoxal 5-phosphate  (cytosol)
   Genes: BUB90_RS18110
   Rhea 10227; KEGG R00174; MetaNetX MNXR103361

8. Pyridoxine Kinase (PYDXNK), EC 2.7.1.35
   ATP + Pyridoxine => ADP + H+ + Pyridoxine 5-phosphate  (cytosol)
   Genes: BUB90_RS18110
   Rhea 25111; KEGG R01909; MetaNetX MNXR103362

9. Pyridoxine 5-Phosphate Oxidase (PDX5PO), EC 1.4.3.5
   O2 + Pyridoxine 5-phosphate => Hydrogen peroxide + Pyridoxal 5-phosphate  (cytosol)
   Genes: BUB90_RS17905
   MetaNetX MNXR4138

10. pyridoxine 5-phosphate oxidase (anaerboic (PDX5PO2), EC 1.4.3.5
   NAD+ + Pyridoxine 5-phosphate => H+ + NADH + Pyridoxal 5-phosphate  (cytosol)

Genes: BUB90_RS15655, BUB90_RS17485, BUB90_RS21665, BUB90_RS17905, BUB90_RS18110